# Cysteine and methionine metabolism - Strongylocentrotus purpuratus (purple sea urchin)
KEGG pathway spu00270
Organism: Strongylocentrotus purpuratus (purple sea urchin) (Eukaryotes > Animals > other Deuterostomes > Echinoderms)
Genes are placed on KEGG's reference pathway by orthology. The organism may not use every step.
Class: Metabolism > Amino acid metabolism

Cysteine and methionine are sulfur-containing amino acids. Cysteine is synthesized from serine through different pathways in different organism groups. In bacteria and plants, cysteine is converted from serine (via acetylserine) by transfer of hydrogen sulfide. In animals, methionine-derived homocysteine is used as sulfur source and its condensation product with serine (cystathionine) is converted to cysteine. Cysteine is metabolized to pyruvate in multiple routes. Methionine is an essential amino acid, which animals cannot synthesize. In bacteria and plants, methionine is synthesized from aspartate. S-Adenosylmethionine (SAM), synthesized from methionine and ATP, is a methyl group donor in many important transfer reactions including DNA methylation for regulation of gene expression. SAM may also be used to regenerate methionine in the methionine salvage pathway.

Methionine salvage pathway (module M00034, complete in this genome):
(1) L-Methionine => S-Adenosyl-L-methionine. Orthophosphate + Diphosphate + S-Adenosyl-L-methionine <=> ATP + L-Methionine + H2O (R00177, EC 2.5.1.6). Catalysed by S-adenosylmethionine synthetase: 548618, mat2b (577812), 594552.
(2) S-Adenosyl-L-methionine => S-Adenosylmethioninamine. S-Adenosyl-L-methionine + H+ <=> S-Adenosylmethioninamine + CO2 (R00178, EC 4.1.1.50). Catalysed by S-adenosylmethionine decarboxylase: amd1 (756698).
(3) S-Adenosylmethioninamine => 5'-Methylthioadenosine. S-Adenosylmethioninamine + Putrescine <=> 5'-Methylthioadenosine + Spermidine (R01920, EC 2.5.1.16). Catalysed by spermidine synthase: srm (591935).
(4) 5'-Methylthioadenosine => 5-Methylthio-D-ribose. Reaction R01401. No gene is listed for this step.
(5) 5-Methylthio-D-ribose => S-Methyl-5-thio-D-ribose 1-phosphate. Reaction R04143. No gene is listed for this step.
  Alternative to steps 4-5: 5'-Methylthioadenosine => S-Methyl-5-thio-D-ribose 1-phosphate. 5'-Methylthioadenosine + Orthophosphate <=> Adenine + S-Methyl-5-thio-D-ribose 1-phosphate (R01402, EC 2.4.2.28). Catalysed by 5'-methylthioadenosine phosphorylase: mtap (580214).
(6) S-Methyl-5-thio-D-ribose 1-phosphate <=> S-Methyl-5-thio-D-ribulose 1-phosphate (R04420, EC 5.3.1.23). Catalysed by methylthioribose-1-phosphate isomerase: 575411, 763844.
(7) S-Methyl-5-thio-D-ribulose 1-phosphate => 2,3-Diketo-5-methylthiopentyl-1-phosphate. S-Methyl-5-thio-D-ribulose 1-phosphate <=> 2,3-Diketo-5-methylthiopentyl-1-phosphate + H2O (R07392, EC 4.2.1.109). Catalysed by methylthioribulose 1-phosphate dehydratase / enolase-phosphatase E1: 589826.
(8) 2,3-Diketo-5-methylthiopentyl-1-phosphate => 2-Hydroxy-3-keto-5-methylthiopentenyl-1-phosphate. Reaction R07393. No gene is listed for this step.
(9) 2-Hydroxy-3-keto-5-methylthiopentenyl-1-phosphate => 1,2-Dihydroxy-5-(methylthio)pent-1-en-3-one. Reaction R07394. No gene is listed for this step.
  Alternative to steps 8-9: 2,3-Diketo-5-methylthiopentyl-1-phosphate => 1,2-Dihydroxy-5-(methylthio)pent-1-en-3-one. 2,3-Diketo-5-methylthiopentyl-1-phosphate + H2O <=> 1,2-Dihydroxy-5-(methylthio)pent-1-en-3-one + Orthophosphate (R07395, EC 3.1.3.77). Catalysed by enolase-phosphatase E1: enoph1 (589774); methylthioribulose 1-phosphate dehydratase / enolase-phosphatase E1: 589826.
(10) 1,2-Dihydroxy-5-(methylthio)pent-1-en-3-one => 4-Methylthio-2-oxobutanoic acid. 1,2-Dihydroxy-5-(methylthio)pent-1-en-3-one + Oxygen <=> 4-Methylthio-2-oxobutanoic acid + Formate (R07364, EC 1.13.11.54). Catalysed by 1,2-dihydroxy-3-keto-5-methylthiopentene dioxygenase: adi1 (584367).
(11) 4-Methylthio-2-oxobutanoic acid => L-Methionine. 4-Methylthio-2-oxobutanoic acid + L-Glutamate <=> L-Methionine + 2-Oxoglutarate (R07396, EC 2.6.1.5). Catalysed by tyrosine aminotransferase: tat (592114).

Methionine degradation (module M00035, complete in this genome):
(1) L-Methionine => S-Adenosyl-L-methionine. Reaction R00177 (548618, mat2b, 594552), as in step 1 of module M00034.
(2) S-Adenosyl-L-methionine => S-Adenosyl-L-homocysteine. S-Adenosyl-L-methionine + DNA cytosine <=> S-Adenosyl-L-homocysteine + 5-Methylcytosine in DNA (R04858, EC 2.1.1.37). Catalysed by DNA (cytosine-5)-methyltransferase 1: dnmt1 (574665); DNA (cytosine-5)-methyltransferase 3: 582367.
(3) S-Adenosyl-L-homocysteine => L-Homocysteine. S-Adenosyl-L-homocysteine + H2O <=> Adenosine + L-Homocysteine (R00192, EC 3.13.2.1). Catalysed by adenosylhomocysteinase: ahcy (574714), 592592.
(4) L-Serine + L-Homocysteine => L-Cystathionine. L-Serine + L-Homocysteine <=> L-Cystathionine + H2O (R01290, EC 4.2.1.22). Catalysed by cystathionine beta-synthase: 105443556, 591266.

Further reactions:
  L-Cystathionine => L-Homocysteine. L-Cystathionine + H2O <=> L-Homocysteine + Ammonia + Pyruvate (R01286, EC 4.4.1.13). Catalysed by kynurenine---oxoglutarate transaminase / cysteine-S-conjugate beta-lyase / glutamine---phenylpyruvate transaminase: 115918127, 593717.
  L-Homocysteine => L-Methionine. 5-Methyltetrahydrofolate + L-Homocysteine <=> Tetrahydrofolate + L-Methionine (R00946, EC 2.1.1.13). Catalysed by 5-methyltetrahydrofolate--homocysteine methyltransferase: 579215.
  L-Cystathionine <=> L-Cysteine. L-Cystathionine + H2O <=> L-Cysteine + Ammonia + 2-Oxobutanoate (R01001, EC 4.4.1.1). Catalysed by cystathionine gamma-lyase: cth (762952).
  O-Acetyl-L-serine + Hydrogen sulfide => L-Cysteine. O-Acetyl-L-serine + Hydrogen sulfide <=> L-Cysteine + Acetate (R00897, EC 2.5.1.47). Catalysed by cysteine synthase: 587322.
  S-Adenosyl-L-methionine => S-Adenosyl-L-homocysteine. S-Adenosyl-L-methionine + Glycine <=> S-Adenosyl-L-homocysteine + Sarcosine (R00367, EC 2.1.1.20). Catalysed by glycine N-methyltransferase: 105438157, 105439109, gnmt (575025), 579000, 579441, 580044, 589953, 752758.
  S-Adenosylmethioninamine => 5'-Methylthioadenosine. S-Adenosylmethioninamine + Spermidine <=> 5'-Methylthioadenosine + Spermine (R02869, EC 2.5.1.22). Catalysed by spermine synthase: 115919270, 584264.
  1,2-Dihydroxy-5-(methylthio)pent-1-en-3-one => 3-(Methylthio)propanoate. 1,2-Dihydroxy-5-(methylthio)pent-1-en-3-one + Oxygen <=> 3-(Methylthio)propanoate + Formate + CO (R07363, EC 1.13.11.53). Catalysed by 1,2-dihydroxy-3-keto-5-methylthiopentene dioxygenase: adi1.
  L-Homocysteine => L-Methionine. Betaine + L-Homocysteine <=> N,N-Dimethylglycine + L-Methionine (R02821, EC 2.1.1.5). Catalysed by betaine-homocysteine S-methyltransferase: 100891161, 105438577, 105447246, 115918144, 115918913, 115928328, 115929946, 575553, 579857, 580174, 582813, 588895, 589758, 752628.
  L-Homocysteine => L-Methionine. S-Methyl-L-methionine + L-Homocysteine <=> 2 L-Methionine (R11063, EC 2.1.1.10). Catalysed by homocysteine S-methyltransferase: 105447242.
  2-Oxobutanoate <=> (S)-2-Aminobutanoate. (S)-2-Aminobutanoate + 2-Oxoglutarate <=> 2-Oxobutanoate + L-Glutamate (R10991, EC 2.6.1.42). Catalysed by branched-chain amino acid aminotransferase: 115919491, 583254.
  (S)-2-Aminobutanoate => gamma-L-Glutamyl-L-2-aminobutyrate. ATP + L-Glutamate + (S)-2-Aminobutanoate <=> ADP + Orthophosphate + gamma-L-Glutamyl-L-2-aminobutyrate (R10993, EC 6.3.2.2). Catalysed by glutamate---cysteine ligase catalytic subunit: gclc (589474); glutamate---cysteine ligase regulatory subunit: gclm (590426).
  gamma-L-Glutamyl-L-2-aminobutyrate => Ophthalmate. ATP + gamma-L-Glutamyl-L-2-aminobutyrate + Glycine <=> ADP + Orthophosphate + Ophthalmate (R10994, EC 6.3.2.3). Catalysed by glutathione synthase: 105437067, 115921023, 585694, 591446.
  2-Oxobutanoate <=> (S)-2-Aminobutanoate. L-Alanine + 2-Oxobutanoate <=> Pyruvate + (S)-2-Aminobutanoate (R10992, EC 2.6.1.44). Catalysed by alanine-glyoxylate transaminase / (R)-3-amino-2-methylpropionate-pyruvate transaminase: agxt2 (594821).
  L-Cysteine <=> Pyruvate. L-Cysteine + H2O <=> Hydrogen sulfide + Pyruvate + Ammonia (R00782, EC 4.4.1.1, 4.4.1.13). Catalysed by kynurenine---oxoglutarate transaminase / cysteine-S-conjugate beta-lyase / glutamine---phenylpyruvate transaminase: 115918127, 593717; cystathionine gamma-lyase: cth.
  L-Cysteine => 3-Sulfino-L-alanine. L-Cysteine + Oxygen <=> 3-Sulfino-L-alanine (R00893, EC 1.13.11.20). Catalysed by cysteine dioxygenase: cdo1 (575999).
  3-Sulfino-L-alanine => 3-Sulfinylpyruvate. 3-Sulfino-L-alanine + 2-Oxoglutarate <=> 3-Sulfinylpyruvate + L-Glutamate (R02619, EC 2.6.1.1). Catalysed by aspartate aminotransferase, cytoplasmic: got1 (589279); aspartate aminotransferase, mitochondrial: got2 (592180).
  Mercaptopyruvate => 3-Mercaptolactate. 3-Mercaptolactate + NAD+ <=> Mercaptopyruvate + NADH + H+ (R03104, EC 1.1.1.27). Catalysed by L-lactate dehydrogenase: 115917976, 586683.
  Mercaptopyruvate => Pyruvate. Mercaptopyruvate + Thioredoxin <=> Hydrogen sulfide + Pyruvate + Thioredoxin disulfide (R03105, EC 2.8.1.2). Catalysed by thiosulfate/3-mercaptopyruvate sulfurtransferase: 105446068, 115923577, 115924254, 579216, 579278, 579342, 591629, 591646, 762715.
  L-Cysteine <=> Mercaptopyruvate. L-Cysteine + 2-Oxoglutarate <=> Mercaptopyruvate + Glutamate (R00896, EC 2.6.1.1). Catalysed by aspartate aminotransferase, cytoplasmic: got1; aspartate aminotransferase, mitochondrial: got2.
  L-Cysteate <=> 3-Sulfopyruvate. L-Cysteate + 2-Oxoglutarate <=> 3-Sulfopyruvate + L-Glutamate (R02433, EC 2.6.1.1). Catalysed by aspartate aminotransferase, cytoplasmic: got1; aspartate aminotransferase, mitochondrial: got2.
  D-Cysteine => Pyruvate. D-Cysteine + H2O <=> Hydrogen sulfide + Ammonia + Pyruvate (R01874, EC 4.4.1.15). Catalysed by D-cysteine desulfhydrase: 576624, 578025, 582492, 591789.
  L-Cystine => Thiocysteine. L-Cystine + H2O <=> Pyruvate + Ammonia + Thiocysteine (R02408, EC 4.4.1.1, 4.4.1.13). Catalysed by kynurenine---oxoglutarate transaminase / cysteine-S-conjugate beta-lyase / glutamine---phenylpyruvate transaminase: 115918127, 593717; cystathionine gamma-lyase: cth.
  L-Serine => Dehydroalanine. L-Serine <=> Dehydroalanine + H2O (R00590, EC 4.3.1.17). Catalysed by L-serine/L-threonine ammonia-lyase: 594261.
  O-Phospho-L-serine <=> 3-Phosphonooxypyruvate. O-Phospho-L-serine + 2-Oxoglutarate <=> 3-Phosphonooxypyruvate + L-Glutamate (R04173, EC 2.6.1.52). Catalysed by phosphoserine aminotransferase: psat1 (580016).
  3-Phosphonooxypyruvate <=> 3-Phospho-D-glycerate. 3-Phospho-D-glycerate + NAD+ <=> 3-Phosphonooxypyruvate + NADH + H+ (R01513, EC 1.1.1.95). Catalysed by D-3-phosphoglycerate dehydrogenase / 2-oxoglutarate reductase: phgdh (590971).
  O-Phospho-L-serine => L-Cysteine. O-Phospho-L-serine + Hydrogen sulfide <=> L-Cysteine + Orthophosphate (R07274, EC 2.5.1.47). Catalysed by cysteine synthase: 587322.
  (2R)-3-Sulfolactate <=> 3-Sulfopyruvate. (2R)-3-Sulfolactate + NAD+ <=> 3-Sulfopyruvate + NADH + H+ (R07136, EC 1.1.1.37). Catalysed by malate dehydrogenase: mdh1 (591635); malate dehydrogenase: 115926793, 587163.

Compounds on the reference map, across all species:
S-Adenosyl-L-methionine; S-Adenosyl-L-homocysteine; Pyruvate; L-Alanine; L-Aspartate; Glutathione; Sulfate; L-Serine; L-Methionine; Sulfite; L-Cysteine; 2-Oxobutanoate; L-Homocysteine; 5'-Methylthioadenosine; 3-Phospho-D-glycerate; L-Homoserine; Hydrogen sulfide; Methanethiol; L-Aspartate 4-semialdehyde; L-Cystine; L-Cysteate; 3-Sulfino-L-alanine; D-Cysteine; Mercaptopyruvate; O-Acetyl-L-serine; O-Phospho-L-serine; O-Acetyl-L-homoserine; O-Succinyl-L-homoserine; S-Adenosylmethioninamine; 4-Methylthio-2-oxobutanoic acid; 1-Aminocyclopropane-1-carboxylate; L-Homocystine; Thiocysteine; Dehydroalanine; L-Cystathionine; (S)-2-Aminobutanoate; L-Methionine S-oxide; 4-Phospho-L-aspartate; 5-Methylthio-D-ribose; N-Formylmethionine; 3-Phosphonooxypyruvate; S-Inosyl-L-homocysteine; S-Ribosyl-L-homocysteine; S-Methyl-5-thio-D-ribose 1-phosphate; S-Methyl-5-thio-D-ribulose 1-phosphate; Nicotianamine; Aminoacyl-L-methionine; S-Glutathionyl-L-cysteine; 3-Sulfinylpyruvate; 3-Sulfopyruvate; 3-Mercaptolactate; S-Sulfo-L-cysteine; Ethylene; 3-(Methylthio)propanoate; Sulfur dioxide; 1-Deoxy-D-xylulose 5-phosphate; HSO3-; (S)-3-Sulfolactate; (2R)-3-Sulfolactate; 1,2-Dihydroxy-5-(methylthio)pent-1-en-3-one; 2,3-Diketo-5-methylthiopentyl-1-phosphate; 2-Hydroxy-3-keto-5-methylthiopentenyl-1-phosphate; N-Acyl-L-homoserine lactone; 5'-S-Methyl-5'-thioinosine; gamma-L-Glutamyl-L-2-aminobutyrate; Ophthalmate; S-Methyl-1-thio-D-xylulose 5-phosphate

Modules complete in this genome:
  Methionine degradation (M00035)
  Methionine salvage pathway (M00034)
  Cysteine biosynthesis, homocysteine + serine => cysteine (M00338)

Related pathways:
  Glycolysis / Gluconeogenesis; Alanine, aspartate and glutamate metabolism; Glycine, serine and threonine metabolism; Valine, leucine and isoleucine biosynthesis; Taurine and hypotaurine metabolism; Glutathione metabolism; Pyruvate metabolism; Propanoate metabolism; Pantothenate and CoA biosynthesis; Terpenoid backbone biosynthesis; Sulfur metabolism
